Protoheme biosynthesis in Candidatus Accumulibacter regalis

Class: Porphyrin-containing compound metabolism. Proteins placed by automatic annotation (unreviewed entries).

Sub-pathway: protoheme from protoporphyrin-IX
Step 1 of 1: protoporphyrin ferrochelatase (EC 4.98.1.1); coproporphyrin ferrochelatase (EC 4.99.1.9). Genes: hemH (AW11_01721, A0A011PP18)
  heme b + 2 H(+) = protoporphyrin IX + Fe(2+) [RHEA:22584]
  Fe-coproporphyrin III + 2 H(+) = coproporphyrin III + Fe(2+) [RHEA:49572]

Not placed at a step:
Other members. Genes: AW11_02049 (A0A011RB71)
